Clusters of the STRING functional association network
Organism: Cavia porcellus

Mixed, incl. Methyltransferase domain, and Methyltransferase domain: METTL24, IGSF6, METTL9, Nnat, BLCAP
Mixed, incl. BLOC complex, and BORC complex: CDC123, HPS4, C1orf100, HPS5, HPS6, BNC1, DTNBP1, CARMIL2, C1orf52, HPS3, Slc45a4, LOC100733003, C17orf67, LOC101788112, LY6D, H0WAM9_CAVPO, Bloc1s5, C11orf58, BLOC1S2, AKIRIN2, SUB1, Borcs8, RFLNA, LOC100727437, Tma7, Borcs7, Dap, BNC2, TMA7, HPS1, BORCS5, AKIRIN1, LOC100726912, C11orf98, SERF2, LOC106028025, CARMIL1, LOC100723515, MTCP1, LOC100735516, PXYLP1, SNAPIN, BLOC1S6, BLOC1S3, CREBRF, CREBL2
Mixed, incl. BLOC complex, and BORC complex: HPS4, C1orf100, HPS5, HPS6, BNC1, DTNBP1, CARMIL2, HPS3, Slc45a4, LOC100733003, C17orf67, LOC101788112, Bloc1s5, BLOC1S2, Borcs8, RFLNA, LOC100727437, Borcs7, BNC2, HPS1, BORCS5, LOC100726912, CARMIL1, MTCP1, LOC100735516, PXYLP1, SNAPIN, BLOC1S6, BLOC1S3, CREBRF, CREBL2
BLOC complex, and BORC complex: HPS4, HPS5, HPS6, DTNBP1, HPS3, Bloc1s5, BLOC1S2, Borcs8, Borcs7, HPS1, BORCS5, SNAPIN, BLOC1S6, BLOC1S3, CREBRF, CREBL2
BLOC complex: HPS4, HPS5, HPS6, DTNBP1, HPS3, Bloc1s5, BLOC1S2, HPS1, SNAPIN, BLOC1S6, BLOC1S3
BLOC-1 complex: DTNBP1, BLOC1S2, SNAPIN, BLOC1S6, BLOC1S3
BORC complex, and CREB3 factors activate genes: Borcs8, Borcs7, BORCS5, CREBRF, CREBL2
Mixed, incl. CARMIL C-terminus, and Sucrose transport: C1orf100, CARMIL2, Slc45a4, LOC100727437, CARMIL1, LOC100735516, PXYLP1
Mixed, incl. Akirin, and Small EDRK-rich factor 1/2: CDC123, C1orf52, LY6D, H0WAM9_CAVPO, C11orf58, AKIRIN2, SUB1, Tma7, Dap, TMA7, AKIRIN1, C11orf98, SERF2, LOC106028025, LOC100723515
Small EDRK-rich factor 1/2, and Translation machinery associated TMA7: SUB1, Tma7, TMA7, SERF2, LOC106028025
Akirin, and Snake toxin/toxin-like: C1orf52, LY6D, H0WAM9_CAVPO, AKIRIN2, AKIRIN1
Mostly uncharacterized, incl. Kelch, and TMPIT-like protein: RHBDD1, TMEM161B, CDCA7L, PHACTR3, DONSON, KBTBD12, TMEM214, KLHL31, TMEM120A, KLHL23, SHD, TMEM87B, SLC2A13, SERAC1, AMZ2, NAALADL2, TMEM196, TMEM161A, TMEM252, TOGARAM1, TMEM117, SMIM17, KLHDC8A, H0W262_CAVPO, TMEM184A, TMEM38A, TMEM115, GPRC5C, TMEM63C, PHYHIPL, KLHL29, TMEM150C, PXDC1, KLHDC8B, TMEM242, TMEM101, POPDC2, POPDC3, CRYZL1, ENSCPOP00000029766, TMEM70, TAFA2, TUNAR, TMEM120B
Mixed, incl. Kelch, and Transmembrane protein 161A/B: RHBDD1, TMEM161B, PHACTR3, KBTBD12, TMEM214, KLHL31, KLHL23, SHD, SLC2A13, AMZ2, NAALADL2, TMEM161A, TMEM252, TOGARAM1, TMEM117, SMIM17, KLHDC8A, H0W262_CAVPO, TMEM184A, TMEM38A, PHYHIPL, KLHL29, PXDC1, KLHDC8B, POPDC2, POPDC3, ENSCPOP00000029766, TMEM70, TAFA2
Mostly uncharacterized, incl. Transmembrane protein 161A/B, and Cellularization cleavage furrow: RHBDD1, TMEM161B, KBTBD12, TMEM214, KLHL31, KLHL23, SHD, SLC2A13, NAALADL2, TMEM161A, TOGARAM1, TMEM117, KLHDC8A, H0W262_CAVPO, TMEM184A, TMEM38A, KLHDC8B, POPDC2, POPDC3, ENSCPOP00000029766, TMEM70, TAFA2
Mixed, incl. Cellularization cleavage furrow, and Myo-inositol transport: TMEM161B, KBTBD12, KLHL23, SLC2A13, NAALADL2, TOGARAM1, TMEM117, KLHDC8A, H0W262_CAVPO, KLHDC8B, ENSCPOP00000029766, TAFA2
Mixed, incl. Cellularization cleavage furrow, and XMAP215/Dis1 proteins, such as Alp14 and XMAP215, increase microtubules dynamic polymerization rates by recruiting soluble αβ-tubulin via their conserved TOG domains to polymerizing microtubule plus ends.: KBTBD12, KLHL23, TOGARAM1, KLHDC8A, H0W262_CAVPO, KLHDC8B
Mixed, incl. Myo-inositol transport, and Transmembrane protein 161A/B: TMEM161B, SLC2A13, NAALADL2, TMEM117, TAFA2
Mixed, incl. TRIC channel, and Transmembrane protein 161A/B: RHBDD1, KLHL31, TMEM161A, TMEM38A, POPDC2, TMEM70
Mixed, incl. Peptidase M54, archaemetzincin, and Phytanoyl-CoA hydroxylase-interacting protein-like: PHACTR3, AMZ2, TMEM252, SMIM17, PHYHIPL, KLHL29, PXDC1
Mixed, incl. TMPIT-like protein, and Phosphatidylglycerol acyl-chain remodeling: CDCA7L, DONSON, TMEM120A, TMEM87B, SERAC1, TMEM196, TMEM115, GPRC5C, TMEM63C, TMEM150C, TMEM242, TMEM101, CRYZL1, TUNAR, TMEM120B
TMPIT-like protein, and Proprioception: TMEM120A, TMEM87B, GPRC5C, TMEM150C, TMEM120B
Mixed, incl. Phosphatidylglycerol acyl-chain remodeling, and Zinc-finger domain of monoamine-oxidase A repressor R1: CDCA7L, DONSON, SERAC1, TMEM196, TMEM63C, TMEM242, CRYZL1
Mixed, incl. CG-1 DNA-binding domain, and FAM192A/Fyv6, N-terminal: CLK4, CAMTA2, Slc14a2, PAQR4, RSRP1, CAMTA1, CMTR2, CLK1, ZC2HC1B, CLK3, ZDHHC22, H0W8B4_CAVPO, CPNE2, FAM163B, GDF5OS, ZC2HC1A, Psme3ip1, ECHDC3, CLK2
Mixed, incl. CG-1 DNA-binding domain, and FAM192A/Fyv6, N-terminal: CLK4, CAMTA2, Slc14a2, PAQR4, RSRP1, CAMTA1, CMTR2, CLK1, CLK3, H0W8B4_CAVPO, CPNE2, GDF5OS, Psme3ip1, CLK2
CG-1 DNA-binding domain, and FAM192A/Fyv6, N-terminal: CAMTA2, CAMTA1, CMTR2, H0W8B4_CAVPO, CPNE2, Psme3ip1
Legionellosis: CLK4, RSRP1, CLK1, CLK3, CLK2
Zinc finger C2HC domain-containing protein, and FAM163: ZC2HC1B, ZDHHC22, FAM163B, ZC2HC1A, ECHDC3
Mostly uncharacterized, incl. Protein Pecanex, and Calcium-dependent secretion activator: Rdm1, Cadps, ZMYM5, LOC100726982, PCNX4, TEX45, ST18, CADPS2, XKR6, AMZ1, PCNX2, FAM221A, SOGA1, NKAIN3, Tchp, OR2AT4, CUNH10orf53, PCNX1, PAIP2, FAM167A, PCMTD1, PXDN, DNAJC12, TMEM251, STK31, TMEM72, NKAIN4, Misp, PWWP2B
Mixed, incl. Protein Pecanex, and Calcium-dependent secretion activator: Rdm1, Cadps, ZMYM5, PCNX4, TEX45, CADPS2, XKR6, AMZ1, PCNX2, FAM221A, SOGA1, NKAIN3, OR2AT4, PCNX1, FAM167A, DNAJC12, STK31, TMEM72, NKAIN4, Misp
Mixed, incl. Protein Pecanex, and Calcium-dependent secretion activator: Rdm1, Cadps, ZMYM5, PCNX4, TEX45, CADPS2, PCNX2, FAM221A, NKAIN3, OR2AT4, PCNX1, DNAJC12, STK31, TMEM72, NKAIN4
Mixed, incl. Calcium-dependent secretion activator, and Na,K-Atpase Interacting protein: Rdm1, Cadps, ZMYM5, TEX45, CADPS2, NKAIN3, OR2AT4, DNAJC12, TMEM72, NKAIN4
Tumour protein D52, and SAM / Pointed domain: GABPB1, TPD52L1, Tpd52l2, ENSCPOP00000027053, TPD52, GABPA
Mixed, incl. Rad52 family, and Na,K-Atpase Interacting protein: Rdm1, ZMYM5, DNAJC12, TMEM72, NKAIN4
Protein Pecanex, and Protein FAM221A/B: PCNX4, PCNX2, FAM221A, PCNX1, STK31
Mixed, incl. Protein SOGA, and Peptidase M54, archaemetzincin: XKR6, AMZ1, SOGA1, FAM167A, Misp
Protein-L-isoaspartate(D-aspartate) O-methyltransferase, and Polyadenylate-binding protein-interacting protein 2-like: LOC100726982, ST18, CUNH10orf53, PAIP2, PCMTD1
Mixed, incl. BTBD10/KCTD20, BTB/POZ domain, and RUN domain-containing protein 3A/B: WWC2, RUNDC3B, BRINP1, TMEM243, CROT, NSMAF, SMPDL3A, H0VWD9_CAVPO, KLHDC4, RUNDC3A, CDKN2AIP, KCTD20, TMEM145, Btbd10
Mixed, incl. XRN2-binding (XTBD) domain, and RUN domain-containing protein 3A/B: WWC2, RUNDC3A, CDKN2AIP, KCTD20, TMEM145
BTBD10/KCTD20, BTB/POZ domain, and Sphingomyelin phosphodiesterase, C-terminal domain: BRINP1, NSMAF, SMPDL3A, H0VWD9_CAVPO, Btbd10
Mixed, incl. Ribonuclease A-domain, and NOPS: EIF2A, ZRANB2, USP36, SLFN5, Zfp91, LOC100717369, RNASE12, Sfpq, H0VVE3_CAVPO, RNASE13, H0W0X0_CAVPO, H0W1B0_CAVPO, H0W1X5_CAVPO, H0W658_CAVPO, YLPM1, H0WAQ3_CAVPO, H0WBY9_CAVPO, C11orf68, TP53INP1, ENSCPOP00000022613, CADM3, NFKBIL1, LOC100714967, NUPR1, CADM2, RBM12, EVA1B, RBM4B, LOC100730445, ENSCPOP00000026922, ENSCPOP00000027261, Nupr2, RAD2, LOC100722482, Rnase6, RNASE11, ENSCPOP00000032927, ENSCPOP00000033000
